Tyrosine metabolism - Xanthomonas hawaiiensis
KEGG pathway xha00350
Organism: Xanthomonas hawaiiensis (Prokaryotes > Bacteria > other Gammaproteobacteria > Xanthomonas)
Derived from the reference map by orthology, which does not show that the pathway is active here.
Only part of this genome's gene assignments is listed here.
Class: Metabolism > Amino acid metabolism

## Reactions
Homogentisate => 4-Maleylacetoacetate. Homogentisate + Oxygen <=> 4-Maleylacetoacetate (R02519, EC 1.13.11.5). Catalysed by homogentisate 1,2-dioxygenase: hmgA (PG878_03230).
4-Maleylacetoacetate <=> 4-Fumarylacetoacetate (R03181, EC 5.2.1.2). Catalysed by maleylacetoacetate isomerase: maiA (PG878_17975).
3,4-Dihydroxyphenylethyleneglycol <=> 3,4-Dihydroxymandelaldehyde. 3,4-Dihydroxyphenylethyleneglycol + NAD+ <=> 3,4-Dihydroxymandelaldehyde + NADH + H+ (R04880, EC 1.1.1.1). Catalysed by alcohol dehydrogenase, propanol-preferring: adhP (PG878_00135).
